cyanuric acid degradation II in Laminaria digitata
Subsystem of phaeogem Laminaria digitata MALE, a genome-scale metabolic model of Laminaria digitata. It holds 3 reactions and 1 gene.

1. RXN-20062
   cyanuric acid + H2O → 1-carboxybiuret + H+  (cytosol)
   Genes: L_digitata_M_contig83530_2_1

2. RXN-20066
   1-carboxybiuret + H+ → biuret + CO2  (cytosol)

3. cyanase
   carbamate + 2 H+ → CO2 + ammonium  (cytosol)